Pathway: Glycerolipid metabolism - Bacillus subtilis subsp. subtilis 168
KEGG pathway bsu00561
Organism: Bacillus subtilis subsp. subtilis 168 (Prokaryotes > Bacteria > Bacilli > Bacillus)
Class: Metabolism > Lipid metabolism

## Acylglycerol degradation (module M00098, partly present)
Step 1: Triacylglycerol => 1,2-Diacyl-sn-glycerol. Triacylglycerol + H2O <=> 1,2-Diacyl-sn-glycerol + Fatty acid (R02250, EC 3.1.1.3). Catalysed by triacylglycerol lipase: estA (BSU02700), estB (BSU08350).
Step 2: 1,2-Diacyl-sn-glycerol => 1-Acylglycerol. 1,2-Diacyl-sn-glycerol + H2O <=> 1-Acylglycerol + Fatty acid (R02687, EC 3.1.1.3). Catalysed by triacylglycerol lipase: estA, estB.
Step 3: 1-Acylglycerol => Glycerol. Reaction R01351. No gene is listed for this step.

## Further reactions
* 1-Acyl-sn-glycerol 3-phosphate => Phosphatidate. Phosphatidate + CoA <=> 1-Acyl-sn-glycerol 3-phosphate + Acyl-CoA (R02241, EC 2.3.1.51). Catalysed by 1-acyl-sn-glycerol-3-phosphate acyltransferase: plsC (BSU09540).
* Glycerol => sn-Glycerol 3-phosphate. ATP + Glycerol <=> ADP + sn-Glycerol 3-phosphate (R00847, EC 2.7.1.30). Catalysed by glycerol kinase: glpK (BSU09290).
* Acyl phosphate + sn-Glycerol 3-phosphate => 1-Acyl-sn-glycerol 3-phosphate. Acyl phosphate + sn-Glycerol 3-phosphate <=> 1-Acyl-sn-glycerol 3-phosphate + Orthophosphate (R12241, EC 2.3.1.275). Catalysed by acyl phosphate:glycerol-3-phosphate acyltransferase: yneS (BSU18070).
* 1,2-Diacyl-sn-glycerol => Phosphatidate. ATP + 1,2-Diacyl-sn-glycerol <=> ADP + Phosphatidate (R02240, EC 2.7.1.107). Catalysed by diacylglycerol kinase (ATP): yerQ (BSU06720).
* 1,2-Diacyl-sn-glycerol => 3-D-Glucosyl-1,2-diacylglycerol. UDP-glucose + 1,2-Diacyl-sn-glycerol <=> UDP + 3-D-Glucosyl-1,2-diacylglycerol (R02689, EC 2.4.1.315). Catalysed by processive 1,2-diacylglycerol beta-glucosyltransferase: ugtP (BSU21920).
* 3-D-Glucosyl-1,2-diacylglycerol => Diglucosyldiacylglycerol. 3-D-Glucosyl-1,2-diacylglycerol + UDP-glucose <=> Diglucosyldiacylglycerol + UDP (R04377, EC 2.4.1.315). Catalysed by processive 1,2-diacylglycerol beta-glucosyltransferase: ugtP.
* Diglucosyldiacylglycerol => Glycerophosphoglycoglycerolipid. Phosphatidylglycerol + Diglucosyldiacylglycerol <=> 1,2-Diacyl-sn-glycerol + Glycerophosphoglycoglycerolipid (R05081, EC 2.7.8.20). Catalysed by lipoteichoic acid synthase: ltaSA (BSU07260), yflE (BSU07710), yqgS (BSU24840), yvgJ (BSU33360).
* Digalactosyl-diacylglycerol => 1,2-Diacyl-3-beta-D-galactosyl-sn-glycerol. Digalactosyl-diacylglycerol + H2O <=> 1,2-Diacyl-3-beta-D-galactosyl-sn-glycerol + D-Galactose (R04470, EC 3.2.1.22). Catalysed by alpha-galactosidase: melA (BSU30300).
* alpha-Kojibiosyldiacylglycerol => Glycerophosphoglycoglycerolipid. Phosphatidylglycerol + alpha-Kojibiosyldiacylglycerol <=> 1,2-Diacyl-sn-glycerol + Glycerophosphoglycoglycerolipid (R10849, EC 2.7.8.20). Catalysed by lipoteichoic acid synthase: ltaSA, yflE, yqgS, yvgJ.
* D-Glyceraldehyde <=> D-Glycerate. D-Glyceraldehyde + NAD+ + H2O <=> D-Glycerate + NADH + H+ (R01752, EC 1.2.1.3). Catalysed by aldehyde dehydrogenase (NAD+): dhaS (BSU19310), ywdH (BSU37960), aldY (BSU38830), aldX (BSU39860).
* D-Glycerate => 2-Phospho-D-glycerate. D-Glycerate + ATP <=> 2-Phospho-D-glycerate + ADP (R08572, EC 2.7.1.165). Catalysed by glycerate 2-kinase: glxK (BSU40040).
* Glycerol <=> D-Glyceraldehyde. Glycerol + NADP+ <=> D-Glyceraldehyde + NADPH + H+ (R01041, EC 1.1.1.2). Catalysed by alcohol dehydrogenase (NADP+): adhA (BSU27010).
* Acyl-[acyl-carrier protein] => Acyl phosphate. Acyl-[acyl-carrier protein] + Orthophosphate <=> Acyl phosphate + Acyl-carrier protein (R12240, EC 2.3.1.274). Catalysed by phosphate acyltransferase: plsX (BSU15890).

## Compounds on the reference map, across all species
UDP-glucose; Acyl-CoA; sn-Glycerol 3-phosphate; D-Glucose 1-phosphate; Glycerone phosphate; Glycerol; Fatty acid; Acyl-[acyl-carrier protein]; Glycerone; 3-Phospho-D-glycerate; D-Glycerate; Phosphatidate; Triacylglycerol; D-Glyceraldehyde; 2-Phospho-D-glycerate; 1,2-Diacyl-sn-glycerol; 1-Acyl-sn-glycerol 3-phosphate; 3-Hydroxypropanal; 1-Acylglycerol; Acyl phosphate; Propane-1,3-diol; 1,2-Diacyl-3-beta-D-galactosyl-sn-glycerol; 3-D-Glucosyl-1,2-diacylglycerol; 2-Acyl-3-O-(beta-D-galactosyl)-sn-glycerol; 1,2-Diacyl-3-[3-(alpha-D-N-acetylneuraminyl)-beta-D-galactosyl]-sn-glycerol; 3-beta-D-Galactosyl-sn-glycerol; Digalactosyl-diacylglycerol; Acyl1-monogalactosyl-diacylglycerol; Diglucosyldiacylglycerol; Glycerophosphoglycoglycerolipid; Lipoteichoic acid; 1,2-Diacyl-3-alpha-D-glucosyl-sn-glycerol; alpha-Kojibiosyldiacylglycerol; UDP-6-sulfoquinovose; Sulfoquinovosyldiacylglycerol; Glycerophosphoglycoglycerolipid; Lipoteichoic acid; 1,2-Diacyl-3-O-[beta-D-galactosyl-(1->6)-beta-D-galactosyl]-sn-glycerol

## Related pathways
* Glycolysis / Gluconeogenesis; Fatty acid degradation; Glycerophospholipid metabolism

## References
* Norbeck J et al. Purification and characterization of two isoenzymes of DL-glycerol-3-phosphatase from Saccharomyces cerevisiae. Identification of the corresponding GPP1 and GPP2 genes and evidence for osmotic regulation of Gpp2p expression by the osmosensing mitogen-activated protein kinase signal transduction pathway. J Biol Chem 271:13875-81 (1996) PMID:8662716
* Karlsson OP et al. Lipid dependence and basic kinetics of the purified 1,2-diacylglycerol 3-glucosyltransferase from membranes of Acholeplasma laidlawii. J Biol Chem 272:929-36 (1997) PMID:8995384
* Berg S et al. Sequence properties of the 1,2-diacylglycerol 3-glucosyltransferase from Acholeplasma laidlawii membranes. Recognition of a large group of lipid glycosyltransferases in eubacteria and archaea. J Biol Chem 276:22056-63 (2001) doi:10.1074/jbc.M102576200
